Organism: Xenopus tropicalis

Ligands in cell-cell communication lists:
- bglap (Osteocalcin): listed by ConnectomeDB2025; inferred from the human pair; PMID 34678058
- psap: listed by ConnectomeDB2025; inferred from the human pair; PMID 23690594

Receptor: gpr37